coniferin metabolism

Organism: Musa acuminata
Source: BananaCyc enzyme list, placed on PMN pathways by enzyme name (computationally predicted pathway/genome database)

Reaction steps:
1. UDP-α-D-glucose + coniferyl alcohol => H+ + coniferin + UDP (EC 2.4.1.111; 2.4.1.111-RXN)
   enzyme: coniferyl alcohol glucosyltransferase, encoded by MA11_G21870, MA06_G28780, MA06_G29080, MA03_G16170, MA03_G31760
   follows step 2
2. H2O + coniferin => coniferyl alcohol + D-glucopyranose (EC 3.2.1.126; CONIFERIN-BETA-GLUCOSIDASE-RXN)
   no enzyme is linked to this step in the database

Genes (5): MA11_G21870, MA06_G28780, MA06_G29080, MA03_G16170, MA03_G31760

Identifier: PWY-116
Pathway class: Lignin Biosynthesis; Phenylpropanoid Derivative Degradation
Evidence in the reference record: experimental
References: PMID 11042211, 10973093, 5593877, 4731963, 11430981, 15907484, 11960740, 14503002, 10430877, 14709025, 15986215, 7765617, 7724669, 10412914, 27355, 10853, 6210530, 15144378

Summary (from the reference record of this pathway):
General background: Glucosyltransferases as one subclass of glycosyltransferases are involved in the glucosylation of a broad variety of secondary plant metabolites, amongst them monolignols involved in the metabolic sequence of lignin biosynthesis. Modifying enzymes such as the multigene family of glucosyltransferases contribute to the plasticity of metabolism where corresponding products are either involved in a particular biosynthetic route or may act as gateways into different metabolic pathways [PMID 11042211] [PMID 10973093]. The presence and significance to lignification of glucosylated cinnamyl alcohols in the cambium of woody plants were emphasized several decades ago by Freudenberg [PMID 5593877]. Although glucosyltransferases in general may cover a broad substrate spectrum it has been demonstrated that certain glucosyltransferases exhibit a rather strict specificity towards their substrates [PMID 4731963] [PMID 11430981] [PMID 15907484]. Extensive research has revised the view about how the metabolic sequence for lignin formation proceeds in plants. It appears that the interconversion of lignin precursors may occur at varied points along the lignification pathway, along a preferred metabolic route, but most probably not at the phenylpropanoid acid stage [PMID 11960740] [PMID 14503002]. Furthermore, the ratio of guaiacyl to syringyl units can be modified at the level of CoA esters, cinnamyl aldehydes [PMID 10430877], cinnamyl alcohols [PMID 14709025] and monolignol glucosides. However, it is still a matter of debate whether and to what extent monomeric alcohol and aldehyde glucosides are involved in the in vivo lignin biosynthesis [PMID 11430981] [PMID 15986215] and more research is needed to address this issue. The CAGT activity obtained from seasonal harvests of cambium and developing xylem appeared synchronously with resumption of cambial cell-division activity and is, as its product coniferin, completely undetectable in dormant tissues. This link between cambial and enzymatic activity still remains to be demonstrated for the enzymatic counterpart of this pathway, the coniferin specific β-glucosidase [PMID 7765617] [PMID 7724669] [PMID 10412914] which liberates the aglycones and makes them available for the final assembly of lignin. The turnover of coniferin in pine seedlings has been measured with a half life in the order of 60 to 120 hr, but a quantitative correlation between coniferin turnover and lignification could not be established [PMID 27355]. Coniferin accumulation appears to be under hormonal control. The metabolization of exogenous coniferin in dependence on hormone supplements has been demonstrated in cell cultures of Pinus strobus cambium. A combination of auxin-cytokinin in the media quickly abolished exogenous applied coniferin whereas the control experiment (auxin and cytokinin alone) had no such effect. It was discussed that a defined ratio of auxin to cytokinin promotes coniferin hydrolysis as demonstrated in various plant tissues and that the varying ratio of this plant hormones throughout the cambial region may be the regulative principle for the observed spatial and temporal phenomenon of accumulation or disappearance of coniferin. Proof for the significance of exogenous and endogenous signals on the biosynthesis of phenylpropanoids and their derivatives is also the recently published accumulation of coniferin and syringin upon light induction in roots of Arabidopsis thaliana [PMID 15144378]. The reported coniferin accumulation is the result of a high-irradiance response (HIR) demonstrating the involvement of primary photoreceptors such as phytochrome and cryptochrome. About the pathway: The most prominent monolignol glucoside accumulating in a variety of plants is the 4-O-β-D-glucopyranoside of trans-coniferyl alcohol, i.e. coniferin. The enzyme catalyzing the formation of coniferin has been purified from different plant sources [PMID 10853] and appears to be most active in developing xylem of gymnosperms [PMID 6210530] [PMID 11430981]. The UDPG:coniferyl alcohol glucosyltransferase (CAGT) also glucosylates sinapyl alcohol with high efficiency in pine cambium and cell cultures of Forsythia and Rosa spec. [PMID 10853]. In addition, coniferyl and sinapyl aldehydes have been converted with comparable catalytic efficiency [PMID 6210530] [PMID 11430981] [PMID 10853] (monolignol glucosides biosynthesis). The coniferin specific β-glucosidase (and isomers thereof) was isolated from the differentiating xylem of pines and characterized with regard to biochemical and molecular features [PMID 7765617] [PMID 7724669] [PMID 10412914]. The β-glucosidase specifically acts on coniferin and syringin and has been shown to be exclusively localized to the differentiating xylem [PMID 7724669] supporting a potential role of the enzyme in the lignification process. The in vitro finding that coniferylaldehyde glucoside can be enzymatically derive from coniferin and that the aldehyde glucoside can be deglucosylated to yield coniferylaldehyde suggest an alternative pathway for coniferin to enter the monolignol biosynthetic route [PMID 15986215].
